Organism: Sphingobium wenxiniae. Proteins placed by automatic annotation (unreviewed entries).

Member: 4-hydroxybenzoate polyprenyltransferase (EC 2.5.1.39). Genes: ubiA (ATN00_03345, A0A0S3EVN5), ubiA (IQ35_02638, A0A562KAW4)
  all-trans-octaprenyl diphosphate + 4-hydroxybenzoate = 4-hydroxy-3-(all-trans-octaprenyl)benzoate + diphosphate [RHEA:27782]
Member: 2-methoxy-6-polyprenyl-1,4-benzoquinol methylase (EC 2.1.1.201); demethylmenaquinone methyltransferase (EC 2.1.1.163). Genes: ubiE (ATN00_00025, A0A0S3EU36), ubiE (IQ35_02463, A0A562KBP9)
  a 2-methoxy-6-(all-trans-polyprenyl)benzene-1,4-diol + S-adenosyl-L-methionine = a 5-methoxy-2-methyl-3-(all-trans-polyprenyl)benzene-1,4-diol + S-adenosyl-L-homocysteine + H(+) [RHEA:28286]
  a 2-demethylmenaquinol + S-adenosyl-L-methionine = a menaquinol + S-adenosyl-L-homocysteine + H(+) [RHEA:42640]
Member: 3-demethylubiquinol 3-O-methyltransferase (EC 2.1.1.64); 2-polyprenyl-6-hydroxyphenol methylase (EC 2.1.1.222). Genes: ubiG (ATN00_05845, A0A0S3F3U4), ubiG (IQ35_01649, A0A562KGC0)
  a 3-demethylubiquinol + S-adenosyl-L-methionine = a ubiquinol + S-adenosyl-L-homocysteine + H(+) [RHEA:44380]
  a 3-(all-trans-polyprenyl)benzene-1,2-diol + S-adenosyl-L-methionine = a 2-methoxy-6-(all-trans-polyprenyl)phenol + S-adenosyl-L-homocysteine + H(+) [RHEA:31411]
Member: 3-demethoxyubiquinol 3-hydroxylase (EC 1.14.99.60). Genes: coq7 (ATN00_01635, A0A0S3EUU1), coq7 (IQ35_02534, A0A562KAF9)
  a 5-methoxy-2-methyl-3-(all-trans-polyprenyl)benzene-1,4-diol + AH2 + O2 = a 3-demethylubiquinol + A + H2O [RHEA:50908]
Other members. Genes: ATN00_00030 (A0A0S3EU23), ATN00_04155 (A0A0S3EW29), IQ35_03045 (A0A562K8G3), IQ35_02462 (A0A562KBK4)

Pathway: ubiquinone biosynthesis (cofactor biosynthesis) in Sphingobium wenxiniae.
